# Cell cycle organisation > organelle division > plastid division > peptidoglycan system > peptidoglycan cross-linking > bifunctional transglycosylase and transpeptidase (PBP)

Organism: Asparagus officinalis
Source: MapMan bin assignment (PLAZA 5.0)

Genes assigned to this bin (2):
- evm.TU.AsparagusV1_03.1952.V1.1
- evm.TU.AsparagusV1_08.2374.V1.1

Identifier: 13.6.1.8.4.1
Parent bin: Cell cycle organisation > organelle division > plastid division > peptidoglycan system > peptidoglycan cross-linking
